Organism: Chania multitudinisentens RB-25. Proteins placed by automatic annotation (unreviewed entries).

Member. Genes: mpaA (Z042_00045, W0L877)
  L-alanyl-gamma-D-glutamyl-meso-2,6-diaminopimelate + H2O = L-alanyl-D-glutamate + meso-2,6-diaminopimelate [RHEA:28398]

Pathway: peptidoglycan degradation (cell wall degradation) in Chania multitudinisentens RB-25.
